# Protein biosynthesis > ribosome biogenesis > large ribosomal subunit (LSU) > LSU proteome > component RPL7

Organism: Tarenaya hassleriana
Source: MapMan bin assignment (PLAZA 5.0)

Genes assigned to this bin (6):
- THA.LOC104808182
- THA.LOC104812434
- THA.LOC104815663
- THA.LOC104799380
- THA.LOC104816740
- THA.LOC104810330

Identifier: 17.1.2.1.5
Parent bin: Protein biosynthesis > ribosome biogenesis > large ribosomal subunit (LSU) > LSU proteome
